# Protein modification > targeting peptide maturation

Organism: Triticum dicoccoides
Source: MapMan bin assignment (PLAZA 5.0)

Protein modification > targeting peptide maturation > endomembrane system (41):
- LOC119267992 (presenilin-like protein At2g29900)
- LOC119270503 (signal peptide peptidase 2-like)
- LOC119278649 (signal peptide peptidase 2)
- LOC119278808 (gamma-secretase subunit APH1-like protein)
- LOC119286661 (presenilin-like protein At2g29900)
- LOC119288434 (signal peptide peptidase-like 2)
- LOC119295094 (presenilin-like protein At2g29900)
- LOC119302866 (signal peptidase complex subunit 3B-like)
- LOC119311557 (signal peptidase complex subunit 3B-like)
- LOC119317805 (nicastrin-like)
- LOC119318765 (signal peptide peptidase 1-like)
- LOC119323522 (nicastrin-like)
- LOC119325120 (signal peptide peptidase-like 4)
- LOC119328603 (subtilisin-like protease SBT6.1)
- LOC119336830 (signal peptide peptidase-like 1)
- LOC119337082 (signal peptide peptidase-like 5)
- LOC119339907 (signal peptide peptidase-like 5)
- LOC119341256 (signal peptidase complex catalytic subunit SEC11A-like)
- LOC119341286 (subtilisin-like protease SBT6.1)
- LOC119364406 (probable signal peptidase complex subunit 2)
- TRIDC1AG035120
- TRIDC2AG045750
- TRIDC3AG035420
- TRIDC3AG051070
- TRIDC3AG059640
- TRIDC3BG005910
- TRIDC3BG029980
- TRIDC3BG039770
- TRIDC3BG057630
- TRIDC3BG067020
- TRIDC3BG081700
- TRIDC4AG071190
- TRIDC5AG065190
- TRIDC5BG070110
- TRIDC6AG059590
- TRIDC7AG000510
- TRIDC7AG000530
- TRIDC7AG037130
- TRIDC7AG078520
- TRIDC7BG001780
- TRIDC7BG063110

Protein modification > targeting peptide maturation > mitochondrion (35):
- TRIDC2AG049530
- LOC119307800 (intermediate cleaving peptidase 55, mitochondrial-like)
- TRIDC6AG002480
- LOC119300000 (intermediate cleaving peptidase 55, mitochondrial-like)
- TRIDC3BG041900
- TRIDC3AG041220
- TRIDC2AG000660
- TRIDC3BG084290
- LOC119303241 (xaa-Pro dipeptidase-like)
- LOC119268663 (probable mitochondrial-processing peptidase subunit beta, mitochondrial)
- TRIDC4AG007740
- TRIDC5AG059510
- TRIDC3BG046470
- TRIDC2BG007200
- TRIDC1AG050770
- TRIDC7BG055260
- TRIDC4AG055410
- TRIDC1AG015650
- TRIDC2BG007250
- TRIDC6AG047130
- TRIDC5BG048850
- TRIDC3BG017830
- TRIDC7AG061950
- LOC119294036 (mitochondrial inner membrane protease subunit 2-like)
- TRIDC6AG028260
- TRIDC6BG003370
- TRIDC5AG030710
- TRIDC6BG033730
- LOC119270666 (mitochondrial-processing peptidase subunit alpha-like)
- TRIDC6BG054890
- LOC119267211 (mitochondrial-processing peptidase subunit alpha-like)
- LOC119291227 (probable mitochondrial-processing peptidase subunit beta, mitochondrial)
- TRIDC5AG044920
- LOC119364656 (mitochondrial inner membrane protease ATP23-like)
- TRIDC1BG057560

Protein modification > targeting peptide maturation > plastid (20):
- TRIDC2BG018400
- LOC119329765 (carboxyl-terminal-processing peptidase 3, chloroplastic-like)
- TRIDC2AG015320
- TRIDC5AG037260
- TRIDC3BG040520
- LOC119340675 (chloroplast processing peptidase-like)
- TRIDC7AG074240
- TRIDC5BG039300
- TRIDC5AG052110
- TRIDC5AG062020
- TRIDC7AG067250
- TRIDC7AG054810
- TRIDC5BG062610
- TRIDC7BG061110
- TRIDC3BG008660
- TRIDC3AG006410
- TRIDC7BG047540
- TRIDC5BG056460
- TRIDC5AG058440
- LOC119337301 (carboxyl-terminal-processing peptidase 3, chloroplastic-like)

Identifier: 18.11
Parent bin: Protein modification
Child terms with annotated genes: Protein modification > targeting peptide maturation > endomembrane system (41); Protein modification > targeting peptide maturation > mitochondrion (35); Protein modification > targeting peptide maturation > plastid (20)
